Organism: Franconibacter pulveris. Proteins placed by automatic annotation (unreviewed entries).

Other members. Genes: ACH50_21945 (A0A0J8VJP1), ACH50_22400 (A0A0J8Y4L1)

Pathway: nitrate reduction (assimilation) (nitrogen metabolism) in Franconibacter pulveris.
